1-deoxy-D-xylulose 5-phosphate biosynthesis in Candidatus Planktophila vernalis

Class: Metabolic intermediate biosynthesis. Proteins placed by automatic annotation (unreviewed entries).

Sub-pathway: 1-deoxy-D-xylulose 5-phosphate from D-glyceraldehyde 3-phosphate and pyruvate
Step 1 of 1: 1-deoxy-D-xylulose-5-phosphate synthase (EC 2.2.1.7). Genes: dxs (A7sIIA15_02895, A0A249KSQ4)
  D-glyceraldehyde 3-phosphate + pyruvate + H(+) = 1-deoxy-D-xylulose 5-phosphate + CO2 [RHEA:12605]
